Aromatic Compound degradation in Mycobacterium longobardum DSM 45394
Subsystem of EMBL GEMs Mycobacterium longobardum DSM 45394, a genome-scale metabolic model of Mycobacterium longobardum DSM 45394. It holds 4 reactions and 2 genes.
The model file names no subsystems; reactions are grouped by the subsystem or pathway that their identifiers have in BiGG, VMH, KEGG or MetaCyc, so a group may be only a fragment of its pathway.

reaction | equation | compartment | EC | gene rule | PMID
Benzyl alcohol dehydrogenase | NAD+ + Benzyl alcohol <-> H+ + NADH + Benzaldehyde | cytosol | 1.1.1.90 | WP_085266478.1 | -
Benzaldehyde dehydrogenase | H2O + NAD+ + Benzaldehyde -> 2 H+ + NADH + Benzoate | cytosol | 1.2.1.29 | - | -
Succinyl:benzoate CoA transferase | 4 H+ + Succinyl-CoA + Benzoate <-> Succinate + Benzoyl-CoA | cytosol | - | WP_085263395.1 | -
Succinyl:4-hydroxybenzoate CoA transferase | 4-Hydroxybenzoate + Succinyl-CoA <-> Succinate + 4 hydroxybenoyl CoA | cytosol | - | WP_085263395.1 | -